Clusters of the STRING functional association network
Organism: Chloroflexus aurantiacus J-10-fl

Mixed, incl. Protein of unknown function DUF58, and ATPase, AAA-3: Caur_1564, Caur_1865, Caur_2032, Caur_2035, psuG, Caur_2065, Caur_2976, Caur_3180, Caur_3596, Caur_3597, Caur_3598
Protein of unknown function DUF58, and ATPase, AAA-3: Caur_1865, Caur_2065, Caur_2976, Caur_3180, Caur_3597
Mixed, incl. Stage II sporulation protein M, and ATPase, AAA-3: Caur_0061, Caur_0352, Caur_0353, Caur_0507, Caur_3910
Mixed, incl. Glutamate-cysteine ligase activity, and Metalloaminopeptidase activity: Caur_0045, Caur_0046, Caur_0047, Caur_0048, Caur_0049, Caur_0050, Caur_0051, pepA, Caur_3581, Caur_3902
Mixed, incl. Periplasmic binding protein, and Nucleotidyltransferase superfamily: Caur_0047, Caur_0048, Caur_0049, Caur_0050, Caur_0051
Glutamate-cysteine ligase activity, and Metalloaminopeptidase activity: Caur_0045, Caur_0046, pepA, Caur_3581, Caur_3902
Mixed, incl. DNA-binding transcription factor activity, and Class I glutamine amidotransferase-like: Caur_0026, Caur_0027, Caur_0275, Caur_0461, Caur_0462, Caur_0827, Caur_0895, Caur_0913, Caur_0914, Caur_1167, Caur_1297, Caur_1298, Caur_1304, Caur_1595, Caur_1689, Caur_1690, Caur_1806, Caur_1807, Caur_2178, Caur_2180, Caur_2220, Caur_2221, Caur_2222, Caur_2223, Caur_2248, Caur_2262, Caur_2263, Caur_2264, ccl, Caur_2266, Caur_2267, Caur_2540, Caur_2542, Caur_2545, Caur_2619, Caur_2620, Caur_2621, Caur_2632, Caur_2673, Caur_2682, Caur_2683, Caur_2781, Caur_2785, Caur_2786, Caur_2865, Caur_2866, Caur_2877, Caur_2878, Caur_3051, Caur_3138, Caur_3139, Caur_3140, Caur_3141, Caur_3204, Caur_3897
Mixed, incl. DNA-binding transcription factor activity, and Peptidase S51: Caur_0895, Caur_1167, Caur_1304, Caur_1806, Caur_1807, Caur_2220, Caur_2221, Caur_2222, Caur_2223, Caur_2248, Caur_2262, Caur_2263, Caur_2264, ccl, Caur_2266, Caur_2267, Caur_2545, Caur_2620, Caur_2621, Caur_2673, Caur_2682, Caur_2683, Caur_2781, Caur_2785, Caur_2786, Caur_2865, Caur_2866, Caur_2877, Caur_2878, Caur_3051, Caur_3138, Caur_3139, Caur_3140, Caur_3141, Caur_3204, Caur_3897
Mixed, incl. LysR, substrate-binding, and GntR, C-terminal: Caur_1304, Caur_2220, Caur_2221, Caur_2222, Caur_2223, Caur_2248, Caur_2262, Caur_2263, Caur_2264, ccl, Caur_2266, Caur_2267, Caur_2682, Caur_2683, Caur_2781, Caur_2785, Caur_2786, Caur_2865, Caur_2866, Caur_3138, Caur_3139, Caur_3140, Caur_3141, Caur_3204, Caur_3897
Mixed, incl. LysR, substrate-binding, and Peptidase S51: Caur_1304, Caur_2220, Caur_2221, Caur_2222, Caur_2223, Caur_2248, Caur_2781, Caur_2785, Caur_2786, Caur_2865, Caur_2866, Caur_3204, Caur_3897
Peptidase S51, and GntR, C-terminal: Caur_2781, Caur_2785, Caur_2786, Caur_2865, Caur_2866
DNA-(apurinic or apyrimidinic site) endonuclease activity, and Type II protein secretion system complex: Caur_0244, nth, nfo, Caur_1057, Caur_1058
Mixed, incl. Oxoprolinase family, and HMG-CoA lyase: Caur_2262, Caur_2263, Caur_2264, ccl, Caur_2266, Caur_2267
Mixed, incl. Helix_turn_helix multiple antibiotic resistance protein, and NADPH dehydrogenase YqjM-like: Caur_0895, Caur_1167, Caur_1806, Caur_1807, Caur_2545, Caur_2620, Caur_2621, Caur_2673, Caur_2877, Caur_2878, Caur_3051
Helix_turn_helix multiple antibiotic resistance protein, and ABC transporter transmembrane region: Caur_1167, Caur_1806, Caur_1807, Caur_2877, Caur_2878
Mixed, incl. Acetyltransferase (GNAT) domain, and Peptidase C26: Caur_0026, Caur_0027, Caur_0275, Caur_0461, Caur_0462, Caur_0827, Caur_0913, Caur_0914, Caur_1297, Caur_1298, Caur_1595, Caur_1689, Caur_1690, Caur_2178, Caur_2180, Caur_2540, Caur_2542, Caur_2619, Caur_2632
Mixed, incl. Acetyltransferase (GNAT) domain, and Zinc-ribbon domain: Caur_0275, Caur_0827, Caur_0913, Caur_0914, Caur_1297, Caur_1298, Caur_1595, Caur_2178, Caur_2180, Caur_2619
Acetyltransferase (GNAT) domain, and Zinc-ribbon domain: Caur_0275, Caur_0827, Caur_1297, Caur_1298, Caur_2619
Mixed, incl. Protein of unknown function (DUF2892), and Phosphatidic acid phosphatase type 2/haloperoxidase superfamily: Caur_0913, Caur_0914, Caur_1595, Caur_2178, Caur_2180
Peptidase C26, and Dipeptidase activity: Caur_0461, Caur_0462, Caur_2540, Caur_2542, Caur_2632
Mixed, incl. ABC transporter, permease, and PspC domain: Caur_0429, Caur_0530, Caur_0531, Caur_0532, Caur_0533, Caur_0534, Caur_0706, Caur_1004, Caur_1005, Caur_1006, Caur_1007, Caur_1294, Caur_2308, Caur_2931, Caur_2932, Caur_2933, Caur_2934, Caur_2935, Caur_3116, Caur_3142, Caur_3143, Caur_3144, Caur_3145, Caur_3146, Caur_3147, Caur_3148, Caur_3553, Caur_3554, Caur_3870, Caur_3871, Caur_3872, Caur_3873, Caur_3933
Mixed, incl. ABC transporter, permease, and ABC transporter substrate-binding protein PnrA-like: Caur_0530, Caur_0531, Caur_0532, Caur_0533, Caur_0534, Caur_1004, Caur_1005, Caur_1006, Caur_1007, Caur_3116, Caur_3553, Caur_3554, Caur_3870, Caur_3871, Caur_3872, Caur_3873, Caur_3933
Mixed, incl. Putative adhesin, and PucR C-terminal helix-turn-helix domain: Caur_1004, Caur_1005, Caur_1006, Caur_1007, Caur_3553, Caur_3554
ABC transporter, permease, and ABC transporter substrate-binding protein PnrA-like: Caur_0530, Caur_0531, Caur_3116, Caur_3870, Caur_3871, Caur_3872, Caur_3933
Horizontal gene transfer, and Magnesium-chelatase subunit ChlI-like: Caur_1366, Caur_1845, Caur_2280, Caur_2622, Caur_3206
Mixed, incl. PspC domain, and Response to host: Caur_0429, Caur_0706, Caur_1294, Caur_2308, Caur_2931, Caur_2932, Caur_2933, Caur_2934, Caur_2935, Caur_3142, Caur_3143, Caur_3144, Caur_3145, Caur_3146, Caur_3147, Caur_3148
Mixed, incl. Response to host, and PspC domain: Caur_2931, Caur_2932, Caur_2933, Caur_2934, Caur_2935
Mixed, incl. Beta-lactamase, and CAAX-box protein processing: Caur_3142, Caur_3143, Caur_3144, Caur_3145, Caur_3146, Caur_3147, Caur_3148
Mixed, incl. C-type lectin fold, and Calcineurin-like phosphoesterase domain, ApaH type: Caur_2244, Caur_2246, Caur_2826, Caur_2827, Caur_3263, Caur_3264, Caur_3265, Caur_3285
Mixed, incl. 6-O-methylguanine DNA methyltransferase, DNA binding domain, and Sugar (and other) transporter: Caur_0370, Caur_0372, Caur_1731, Caur_1732, Caur_1733, Caur_1734
Mixed, incl. Histidine metabolism, and Restriction endonuclease: Caur_0088, Caur_0089, Caur_0090, Caur_0091, Caur_0092, hutH, hutI, hutU, Caur_1678, Caur_1825, Caur_1826, Caur_1847, mtaD, Caur_1849, Caur_1910, Caur_1911, Caur_1912, Caur_1913, Caur_2943
Mixed, incl. Histidine metabolism, and Restriction endonuclease: hutH, hutI, hutU, Caur_1678, Caur_1847, mtaD, Caur_1849, Caur_1910, Caur_1911, Caur_1912, Caur_1913, Caur_2943
Restriction endonuclease, and HTH domain: Caur_1678, Caur_1847, mtaD, Caur_1849, Caur_2943
HEAT, type 2, and Lyase: Caur_0088, Caur_0089, Caur_0090, Caur_0091, Caur_0092
Yip1 domain, and AAA domain: Caur_3921, Caur_3922, Caur_3924, Caur_3927, Caur_3928
Mixed, incl. Collagen binding, and Potassium ion binding: Caur_0638, Caur_0639, Caur_0640, Caur_0641, Caur_1755, Caur_1756, Caur_1757, Caur_1758, Caur_1919, Caur_1920, Caur_1921
Mixed, incl. Collagen binding, and Potassium ion binding: Caur_0638, Caur_0639, Caur_1755, Caur_1756, Caur_1757, Caur_1758
Mixed, incl. Sialidase superfamily, and Alanine catabolic process: Caur_0640, Caur_0641, Caur_1919, Caur_1920, Caur_1921
Mixed, incl. Transposase activity, and CAAX-box protein processing: Caur_0285, Caur_0286, Caur_0287, Caur_0288, Caur_0289, Caur_0290, Caur_0291, Caur_0553, Caur_1237, Caur_1240, Caur_1402, Caur_1492, Caur_1493, Caur_1494, Caur_1496, Caur_1541, Caur_1542, Caur_1937, Caur_1938, Caur_1939, Caur_2017, Caur_2097, Caur_2446, Caur_2447, Caur_2448, Caur_2463, Caur_2515, Caur_2623, Caur_2624, Caur_2867, Caur_3169, Caur_3170, Caur_3235, Caur_3617, Caur_3618, Caur_3625, Caur_3626, Caur_3666, Caur_3667, Caur_3668, Caur_3697, Caur_3698, Caur_3699, Caur_3700, Caur_3821, Caur_3822
Mixed, incl. Transposase activity, and DDE transposase sub-family: Caur_0553, Caur_1237, Caur_1240, Caur_1402, Caur_1492, Caur_1493, Caur_1494, Caur_1496, Caur_1541, Caur_1542, Caur_1937, Caur_1938, Caur_1939, Caur_2097, Caur_2446, Caur_2447, Caur_2448, Caur_2463, Caur_2623, Caur_2624, Caur_2867, Caur_3625, Caur_3626, Caur_3666, Caur_3667, Caur_3668, Caur_3697, Caur_3698, Caur_3699, Caur_3700, Caur_3821, Caur_3822
